Pathway: Folate biosynthesis - Paenibacillus albus
KEGG pathway palb00790
Organism: Paenibacillus albus (Prokaryotes > Bacteria > Bacilli > Paenibacillus)
Derived from the reference map by orthology, which does not show that the pathway is active here.
Class: Metabolism > Metabolism of cofactors and vitamins

Tetrahydrofolate biosynthesis, GTP => THF (module M00126, complete in this genome):
(1) GTP => Formamidopyrimidine nucleoside triphosphate. GTP + H2O <=> Formamidopyrimidine nucleoside triphosphate (R00428, EC 3.5.4.16). Catalysed by GTP cyclohydrolase IA: folE (EJC50_07250).
(2) Formamidopyrimidine nucleoside triphosphate => 2,5-Diaminopyrimidine nucleoside triphosphate. Formamidopyrimidine nucleoside triphosphate + H2O <=> 2,5-Diaminopyrimidine nucleoside triphosphate + Formate (R05046, EC 3.5.4.16). Catalysed by GTP cyclohydrolase IA: folE.
(3) 2,5-Diaminopyrimidine nucleoside triphosphate <=> 2,5-Diamino-6-(5'-triphosphoryl-3',4'-trihydroxy-2'-oxopentyl)-amino-4-oxopyrimidine (R05048, EC 3.5.4.16). Catalysed by GTP cyclohydrolase IA: folE.
(4) 2,5-Diamino-6-(5'-triphosphoryl-3',4'-trihydroxy-2'-oxopentyl)-amino-4-oxopyrimidine => 7,8-Dihydroneopterin 3'-triphosphate. 7,8-Dihydroneopterin 3'-triphosphate + H2O <=> 2,5-Diamino-6-(5'-triphosphoryl-3',4'-trihydroxy-2'-oxopentyl)-amino-4-oxopyrimidine (R04639, EC 3.5.4.16). Catalysed by GTP cyclohydrolase IA: folE.
(5) 7,8-Dihydroneopterin 3'-triphosphate => Dihydroneopterin phosphate. Reaction R04638. No gene is listed for this step.
(6) Dihydroneopterin phosphate => 7,8-Dihydroneopterin. Reaction R04621. No gene is listed for this step.
- Alternative to steps 5-6: 7,8-Dihydroneopterin 3'-triphosphate => 7,8-Dihydroneopterin. 7,8-Dihydroneopterin 3'-triphosphate + 3 H2O <=> 7,8-Dihydroneopterin + 3 Orthophosphate (R04620, EC 3.1.3.1). Catalysed by alkaline phosphatase: EJC50_09440.
(7) 7,8-Dihydroneopterin => 6-(Hydroxymethyl)-7,8-dihydropterin. 7,8-Dihydroneopterin <=> Glycolaldehyde + 6-(Hydroxymethyl)-7,8-dihydropterin (R03504, EC 4.1.2.25). Catalysed by 7,8-dihydroneopterin aldolase/epimerase/oxygenase: folB (EJC50_04075).
(8) 6-(Hydroxymethyl)-7,8-dihydropterin => 6-Hydroxymethyl-7,8-dihydropterin diphosphate. ATP + 6-(Hydroxymethyl)-7,8-dihydropterin <=> AMP + 6-Hydroxymethyl-7,8-dihydropterin diphosphate (R03503, EC 2.7.6.3). Catalysed by 2-amino-4-hydroxy-6-hydroxymethyldihydropteridine diphosphokinase: folK (EJC50_04080).
(9) From the product of step 7: 6-(Hydroxymethyl)-7,8-dihydropterin => Dihydropteroate. 6-(Hydroxymethyl)-7,8-dihydropterin + 4-Aminobenzoate <=> Dihydropteroate + H2O (R03066, EC 2.5.1.15). Catalysed by dihydropteroate synthase: folP (EJC50_04070).
(10) From the product of step 8: 6-Hydroxymethyl-7,8-dihydropterin diphosphate => Dihydropteroate. 6-Hydroxymethyl-7,8-dihydropterin diphosphate + 4-Aminobenzoate <=> Diphosphate + Dihydropteroate (R03067, EC 2.5.1.15). Catalysed by dihydropteroate synthase: folP.
(11) Dihydropteroate => Dihydrofolate. ATP + Dihydropteroate + L-Glutamate <=> ADP + Orthophosphate + Dihydrofolate (R02237, EC 6.3.2.12, 6.3.2.17). Catalysed by dihydrofolate synthase / folylpolyglutamate synthase: EJC50_23390.
(12) Dihydrofolate <=> Tetrahydrofolate. Tetrahydrofolate + NAD+ <=> Dihydrofolate + NADH + H+ (R00936, EC 1.5.1.3). Catalysed by dihydrofolate reductase: EJC50_21385. Alternatively: Tetrahydrofolate + NADP+ <=> Dihydrofolate + NADPH + H+ (R00939, EC 1.5.1.3). Catalysed by dihydrofolate reductase: EJC50_21385.

PreQ1 biosynthesis, GTP => 7-Aminomethyl-7-deazaguanine (module M00988, complete in this genome):
(1) GTP => Formamidopyrimidine nucleoside triphosphate. Reaction R00428 (folE), as in step 1 of module M00126.
(2) Formamidopyrimidine nucleoside triphosphate => 2,5-Diaminopyrimidine nucleoside triphosphate. Reaction R05046 (folE), as in step 2 of module M00126.
(3) 2,5-Diaminopyrimidine nucleoside triphosphate => 2,5-Diamino-6-(5'-triphosphoryl-3',4'-trihydroxy-2'-oxopentyl)-amino-4-oxopyrimidine. Reaction R05048 (folE), as in step 3 of module M00126.
(4) 2,5-Diamino-6-(5'-triphosphoryl-3',4'-trihydroxy-2'-oxopentyl)-amino-4-oxopyrimidine => 7,8-Dihydroneopterin 3'-triphosphate. Reaction R04639 (folE), as in step 4 of module M00126.
(5) 7,8-Dihydroneopterin 3'-triphosphate => 6-Carboxy-5,6,7,8-tetrahydropterin. 7,8-Dihydroneopterin 3'-triphosphate + H2O <=> 6-Carboxy-5,6,7,8-tetrahydropterin + Acetaldehyde + Triphosphate (R09959, EC 4.1.2.50). Catalysed by 6-pyruvoyltetrahydropterin/6-carboxytetrahydropterin synthase: queD (EJC50_22805).
(6) 6-Carboxy-5,6,7,8-tetrahydropterin => 7-Carboxy-7-carbaguanine. 6-Carboxy-5,6,7,8-tetrahydropterin <=> 7-Carboxy-7-carbaguanine + Ammonia (R10002, EC 4.3.99.3). Catalysed by 7-carboxy-7-deazaguanine synthase: EJC50_22800.
(7) 7-Carboxy-7-carbaguanine => 7-Cyano-7-carbaguanine. 2 ATP + Ammonia + 7-Carboxy-7-carbaguanine <=> 2 AMP + 2 Diphosphate + 7-Cyano-7-carbaguanine (R09978, EC 6.3.4.20). Catalysed by 7-cyano-7-deazaguanine synthase: queC (EJC50_22795).
(8) 7-Cyano-7-carbaguanine => 7-Aminomethyl-7-carbaguanine. 7-Aminomethyl-7-carbaguanine + 2 NADP+ <=> 7-Cyano-7-carbaguanine + 2 NADPH + 2 H+ (R07605, EC 1.7.1.13). Catalysed by 7-cyano-7-deazaguanine reductase: queF (EJC50_08385).

Molybdenum cofactor biosynthesis, GTP => molybdenum cofactor (module M00880, partly present):
(1) GTP => (8S)-3',8-Cyclo-7,8-dihydroguanosine 5'-triphosphate. GTP + S-Adenosyl-L-methionine + Reduced acceptor <=> (8S)-3',8-Cyclo-7,8-dihydroguanosine 5'-triphosphate + 5'-Deoxyadenosine + L-Methionine + Acceptor (R09394, EC 4.1.99.22). Catalysed by GTP 3',8-cyclase: moaA (EJC50_11490).
(2) (8S)-3',8-Cyclo-7,8-dihydroguanosine 5'-triphosphate => Precursor Z. (8S)-3',8-Cyclo-7,8-dihydroguanosine 5'-triphosphate + H2O <=> Precursor Z + Diphosphate (R11372, EC 4.6.1.17). Catalysed by cyclic pyranopterin monophosphate synthase: moaC (EJC50_29670).
(3) Precursor Z => Molybdopterin. Precursor Z + 2 Thiocarboxy-[sulfur-carrier protein] <=> Molybdopterin + 2 Sulfur-carrier protein (R09395, EC 2.8.1.12). Catalysed by MoaE-MoaD fusion protein: EJC50_11485.
(4) Molybdopterin => Adenylated molybdopterin. ATP + Molybdopterin <=> Diphosphate + Adenylated molybdopterin (R09726, EC 2.7.7.75). Catalysed by molybdopterin adenylyltransferase: EJC50_29665.
(5) Adenylated molybdopterin => Molybdoenzyme molybdenum cofactor. Reaction R09735. No gene is listed for this step.

Further reactions:
- GTP => 2,5-Diamino-6-(5-phospho-D-ribosylamino)pyrimidin-4(3H)-one. GTP + 4 H2O <=> Formate + 2,5-Diamino-6-(5-phospho-D-ribosylamino)pyrimidin-4(3H)-one + 2 Orthophosphate (R00425, EC 3.5.4.25). Catalysed by GTP cyclohydrolase II: EJC50_02315; 3,4-dihydroxy 2-butanone 4-phosphate synthase / GTP cyclohydrolase II: EJC50_14170.
- 7,8-Dihydroneopterin 3'-triphosphate => 6-Pyruvoyltetrahydropterin. 7,8-Dihydroneopterin 3'-triphosphate <=> 6-Pyruvoyltetrahydropterin + Triphosphate (R04286, EC 4.2.3.12). Catalysed by 6-pyruvoyltetrahydropterin/6-carboxytetrahydropterin synthase: queD.
- 7,8-Dihydroneopterin => 7,8-Dihydroxanthopterin. 7,8-Dihydroneopterin + Oxygen <=> 7,8-Dihydroxanthopterin + Formate + Glycolaldehyde (R11037, EC 1.13.11.81). Catalysed by 7,8-dihydroneopterin aldolase/epimerase/oxygenase: folB.
- 7,8-Dihydroneopterin <=> 7,8-Dihydromonapterin (R11073, EC 5.1.99.8). Catalysed by 7,8-dihydroneopterin aldolase/epimerase/oxygenase: folB.
- Dihydrofolate <=> Folate. Dihydrofolate + NAD+ <=> Folate + NADH + H+ (R02235, EC 1.5.1.3). Catalysed by dihydrofolate reductase: EJC50_21385.
- Folate => Tetrahydrofolate. Tetrahydrofolate + 2 NAD+ <=> Folate + 2 NADH + 2 H+ (R00937, EC 1.5.1.3). Catalysed by dihydrofolate reductase: EJC50_21385.
- Tetrahydrofolate <=> THF-L-glutamate. ATP + Tetrahydrofolate + L-Glutamate <=> ADP + Orthophosphate + THF-L-glutamate (R00942, EC 6.3.2.17). Catalysed by dihydrofolate synthase / folylpolyglutamate synthase: EJC50_23390.
- Folate => Tetrahydrofolate. Tetrahydrofolate + 2 NADP+ <=> Folate + 2 NADPH + 2 H+ (R00940, EC 1.5.1.3). Catalysed by dihydrofolate reductase: EJC50_21385.
- Dihydrofolate <=> Folate. Dihydrofolate + NADP+ <=> Folate + NADPH + H+ (R02236, EC 1.5.1.3). Catalysed by dihydrofolate reductase: EJC50_21385.
- Tetrahydrobiopterin => 4a-Hydroxytetrahydrobiopterin. L-Phenylalanine + Tetrahydrobiopterin + Oxygen <=> L-Tyrosine + 4a-Hydroxytetrahydrobiopterin (R07211, EC 1.14.16.1). Catalysed by phenylalanine-4-hydroxylase: EJC50_17050.
- 4a-Hydroxytetrahydrobiopterin => Dihydrobiopterin. 4a-Hydroxytetrahydrobiopterin <=> Dihydrobiopterin + H2O (R04734, EC 4.2.1.96). Catalysed by 4a-hydroxytetrahydrobiopterin dehydratase: EJC50_04240.
- 7,8-Dihydrobiopterin => Tetrahydrobiopterin. Tetrahydrobiopterin + NADP+ <=> 7,8-Dihydrobiopterin + NADPH + H+ (R11765, EC 1.5.1.3). Catalysed by dihydrofolate reductase: EJC50_21385.
- Molybdoenzyme molybdenum cofactor => Guanylyl molybdenum cofactor. Molybdoenzyme molybdenum cofactor + GTP <=> Guanylyl molybdenum cofactor + Diphosphate (R11581, EC 2.7.7.77). Catalysed by molybdenum cofactor guanylyltransferase: EJC50_02345.
- Molybdoenzyme molybdenum cofactor => Cytidylyl molybdenum cofactor. Molybdoenzyme molybdenum cofactor + CTP <=> Cytidylyl molybdenum cofactor + Diphosphate (R11582, EC 2.7.7.76). Catalysed by molybdenum cofactor cytidylyltransferase: EJC50_19225.
- 4-Amino-4-deoxychorismate => 4-Aminobenzoate. 4-Amino-4-deoxychorismate <=> 4-Aminobenzoate + Pyruvate (R05553, EC 4.1.3.38). Catalysed by 4-amino-4-deoxychorismate lyase: EJC50_04065.
- Chorismate => 4-Amino-4-deoxychorismate. Chorismate + 2 L-Glutamine + H2O <=> 4-Amino-4-deoxychorismate + 2 L-Glutamate + Ammonia (R12939, EC 2.6.1.123). Catalysed by 4-amino-4-deoxychorismate synthase (2-amino-4-deoxychorismate-forming) component II: pabA (EJC50_04060); 4-amino-4-deoxychorismate synthase (2-amino-4-deoxychorismate-forming) component I: EJC50_04055.
- THF-polyglutamate <=> THF-polyglutamate. ATP + THF-polyglutamate(n) + L-Glutamate <=> ADP + Orthophosphate + THF-polyglutamate(n+1) (R04241, EC 6.3.2.17). Catalysed by dihydrofolate synthase / folylpolyglutamate synthase: EJC50_23390.

Modules complete in this genome:
- Tetrahydrofolate biosynthesis, GTP => THF (M00126)
- PreQ1 biosynthesis, GTP => 7-Aminomethyl-7-deazaguanine (M00988)
